A KEGG organism pathway
Organism: Sphingomonas bisphenolicum (Prokaryotes > Bacteria > Alphaproteobacteria > Sphingomonas)
The steps and any description are KEGG's general ones. This genome's genes are matched to them by orthology.

Reaction sequence 1
Step 1: Pyruvate => (S)-2-Acetolactate. (S)-2-Acetolactate + CO2 <=> 2 Pyruvate (R00226, EC 2.2.1.6). Catalysed by acetolactate synthase I/II/III large subunit: SBA_ch1_29980; acetolactate synthase I/III small subunit: ilvH (SBA_ch1_30000).
Step 2: (S)-2-Acetolactate <=> 3-Hydroxy-3-methyl-2-oxobutanoic acid (R05071, EC 1.1.1.86). Catalysed by ketol-acid reductoisomerase: ilvC (SBA_ch1_30010).
Step 3: 3-Hydroxy-3-methyl-2-oxobutanoic acid <=> (R)-2,3-Dihydroxy-3-methylbutanoate. (R)-2,3-Dihydroxy-3-methylbutanoate + NADP+ <=> 3-Hydroxy-3-methyl-2-oxobutanoic acid + NADPH + H+ (R04440, EC 1.1.1.86). Catalysed by ketol-acid reductoisomerase: ilvC.
  Alternative to steps 2-3: (S)-2-Acetolactate => (R)-2,3-Dihydroxy-3-methylbutanoate. (R)-2,3-Dihydroxy-3-methylbutanoate + NADP+ <=> (S)-2-Acetolactate + NADPH + H+ (R04439, EC 1.1.1.86). Catalysed by ketol-acid reductoisomerase: ilvC.
Step 4: (R)-2,3-Dihydroxy-3-methylbutanoate => 3-Methyl-2-oxobutanoic acid. (R)-2,3-Dihydroxy-3-methylbutanoate <=> 3-Methyl-2-oxobutanoic acid + H2O (R04441, EC 4.2.1.9). Catalysed by dihydroxy-acid dehydratase: ilvD_2 (SBA_ch1_36010).
Step 5: 3-Methyl-2-oxobutanoic acid => L-Valine. L-Valine + 2-Oxoglutarate <=> 3-Methyl-2-oxobutanoic acid + L-Glutamate (R01214, EC 2.6.1.42). Catalysed by branched-chain amino acid aminotransferase: ilvE (SBA_ch1_08990).
Step 6: New starting compound: 2-Oxobutanoate => (S)-2-Aceto-2-hydroxybutanoate. Pyruvate + 2-Oxobutanoate <=> (S)-2-Aceto-2-hydroxybutanoate + CO2 (R08648, EC 2.2.1.6). Catalysed by acetolactate synthase I/II/III large subunit: SBA_ch1_29980; acetolactate synthase I/III small subunit: ilvH.
Step 7: (S)-2-Aceto-2-hydroxybutanoate <=> (R)-3-Hydroxy-3-methyl-2-oxopentanoate (R05069, EC 1.1.1.86). Catalysed by ketol-acid reductoisomerase: ilvC.
Step 8: (R)-3-Hydroxy-3-methyl-2-oxopentanoate <=> (R)-2,3-Dihydroxy-3-methylpentanoate. (R)-2,3-Dihydroxy-3-methylpentanoate + NADP+ <=> (R)-3-Hydroxy-3-methyl-2-oxopentanoate + NADPH + H+ (R05068, EC 1.1.1.86). Catalysed by ketol-acid reductoisomerase: ilvC.
Step 9: (R)-2,3-Dihydroxy-3-methylpentanoate => (S)-3-Methyl-2-oxopentanoic acid. (R)-2,3-Dihydroxy-3-methylpentanoate <=> (S)-3-Methyl-2-oxopentanoic acid + H2O (R05070, EC 4.2.1.9). Catalysed by dihydroxy-acid dehydratase: ilvD_2.
Step 10: (S)-3-Methyl-2-oxopentanoic acid => L-Isoleucine. L-Isoleucine + 2-Oxoglutarate <=> (S)-3-Methyl-2-oxopentanoic acid + L-Glutamate (R02199, EC 2.6.1.42). Catalysed by branched-chain amino acid aminotransferase: ilvE.

Reaction sequence 2
Step 1: 3-Methyl-2-oxobutanoic acid + Acetyl-CoA => alpha-Isopropylmalate. alpha-Isopropylmalate + CoA <=> Acetyl-CoA + 3-Methyl-2-oxobutanoic acid + H2O (R01213, EC 2.3.3.13). Catalysed by 2-isopropylmalate synthase: leuA (SBA_ch1_30040).
Step 2: alpha-Isopropylmalate <=> (2R,3S)-3-Isopropylmalate. alpha-Isopropylmalate <=> 2-Isopropylmaleate + H2O (R03968, EC 4.2.1.33). Catalysed by 3-isopropylmalate/(R)-2-methylmalate dehydratase large subunit: leuC (SBA_ch1_13320); 3-isopropylmalate/(R)-2-methylmalate dehydratase small subunit: leuD (SBA_ch1_13330). Then: (2R,3S)-3-Isopropylmalate <=> 2-Isopropylmaleate + H2O (R04001, EC 4.2.1.33). Catalysed by 3-isopropylmalate/(R)-2-methylmalate dehydratase large subunit: leuC; 3-isopropylmalate/(R)-2-methylmalate dehydratase small subunit: leuD.
Step 3: (2R,3S)-3-Isopropylmalate => 4-Methyl-2-oxopentanoate. (2R,3S)-3-Isopropylmalate + NAD+ <=> (2S)-2-Isopropyl-3-oxosuccinate + NADH + H+ (R04426, EC 1.1.1.85). Catalysed by 3-isopropylmalate dehydrogenase: leuB (SBA_ch1_26750). Then: 4-Methyl-2-oxopentanoate + CO2 <=> (2S)-2-Isopropyl-3-oxosuccinate (R01652). Non-enzymatic.

Reaction sequence 3 (genes listed for only part of it)
Step 1: Pyruvate => (R)-2-Methylmalate. Reaction R07399. No gene is listed for this step.
Step 2: (R)-2-Methylmalate => 2-Methylmaleate. (R)-2-Methylmalate <=> 2-Methylmaleate + H2O (R03896, EC 4.2.1.35). Catalysed by 3-isopropylmalate/(R)-2-methylmalate dehydratase large subunit: leuC; 3-isopropylmalate/(R)-2-methylmalate dehydratase small subunit: leuD.
Step 3: 2-Methylmaleate => D-erythro-3-Methylmalate. 2-Methylmaleate + H2O <=> D-erythro-3-Methylmalate (R03898, EC 4.2.1.35). Catalysed by 3-isopropylmalate/(R)-2-methylmalate dehydratase large subunit: leuC; 3-isopropylmalate/(R)-2-methylmalate dehydratase small subunit: leuD.
Step 4: D-erythro-3-Methylmalate => 2-Oxobutanoate. 2-Oxobutanoate + CO2 + NADH + H+ <=> D-erythro-3-Methylmalate + NAD+ (R00994, EC 1.1.1.85). Catalysed by 3-isopropylmalate dehydrogenase: leuB.

Further reactions
  L-Threonine => 2-Oxobutanoate. L-Threonine <=> 2-Oxobutanoate + Ammonia (R00996, EC 4.3.1.19). Catalysed by threonine dehydratase: SBA_ch1_26730, SBA_ch1_32370, SBA_ch1_34270.
  3-Methyl-2-oxobutanoic acid => L-Valine. L-Valine + H2O + NAD+ <=> 3-Methyl-2-oxobutanoic acid + Ammonia + NADH + H+ (R01434, EC 1.4.1.9). Catalysed by leucine dehydrogenase: ldh (SBA_ch2_2460).
  (S)-3-Methyl-2-oxopentanoic acid => L-Isoleucine. L-Isoleucine + NAD+ + H2O <=> (S)-3-Methyl-2-oxopentanoic acid + Ammonia + NADH + H+ (R02196, EC 1.4.1.9). Catalysed by leucine dehydrogenase: ldh.
  L-Leucine <=> 4-Methyl-2-oxopentanoate. L-Leucine + H2O + NAD+ <=> 4-Methyl-2-oxopentanoate + Ammonia + NADH + H+ (R01088, EC 1.4.1.9). Catalysed by leucine dehydrogenase: ldh.
  L-Leucine <=> 4-Methyl-2-oxopentanoate. L-Leucine + 2-Oxoglutarate <=> 4-Methyl-2-oxopentanoate + L-Glutamate (R01090, EC 2.6.1.42). Catalysed by branched-chain amino acid aminotransferase: ilvE.

Compounds on the reference map, across all species
Pyruvate; Acetyl-CoA; 2-Oxobutanoate; L-Leucine; 3-Methyl-2-oxobutanoic acid; L-Valine; L-Threonine; 4-Methyl-2-oxopentanoate; L-Isoleucine; (S)-3-Methyl-2-oxopentanoic acid; 2-Methylmaleate; alpha-Isopropylmalate; (R)-2-Methylmalate; 2-Isopropylmaleate; 3-Hydroxy-3-methyl-2-oxobutanoic acid; (2S)-2-Isopropyl-3-oxosuccinate; (R)-2,3-Dihydroxy-3-methylbutanoate; (2R,3S)-3-Isopropylmalate; (S)-2-Aceto-2-hydroxybutanoate; (R)-2,3-Dihydroxy-3-methylpentanoate; (S)-2-Acetolactate; D-erythro-3-Methylmalate; (R)-3-Hydroxy-3-methyl-2-oxopentanoate

The pathway described above: Valine, leucine and isoleucine biosynthesis - Sphingomonas bisphenolicum
KEGG pathway sbin00290
Class: Metabolism > Amino acid metabolism

Modules complete in this genome
  Valine/isoleucine biosynthesis, pyruvate => valine / 2-oxobutanoate => isoleucine (M00019)
  Isoleucine biosynthesis, threonine => 2-oxobutanoate => isoleucine (M00570)
  Leucine biosynthesis, 2-oxoisovalerate => 2-oxoisocaproate (M00432)

Related pathways
  Glycine, serine and threonine metabolism; Valine, leucine and isoleucine degradation; Pyruvate metabolism
